(R)-pantothenate biosynthesis in Gordonia humi

Class: Cofactor biosynthesis. Proteins placed by automatic annotation (unreviewed entries).

Sub-pathway: (R)-pantoate from 3-methyl-2-oxobutanoate
Step 1 of 2: 3-methyl-2-oxobutanoate hydroxymethyltransferase (EC 2.1.2.11). Genes: panB (BKA16_003520, A0A840F3C5)
  (6R)-5,10-methylene-5,6,7,8-tetrahydrofolate + 3-methyl-2-oxobutanoate + H2O = 2-dehydropantoate + (6S)-5,6,7,8-tetrahydrofolate [RHEA:11824]

Sub-pathway: beta-alanine from L-aspartate
Step 1 of 1: aspartate 1-decarboxylase (EC 4.1.1.11). Genes: panD (BKA16_001012, A0A840F2B3), panD (BKA16_000519, A0A840F317)
  L-aspartate + H(+) = beta-alanine + CO2 [RHEA:19497]

Sub-pathway: (R)-pantothenate from (R)-pantoate and beta-alanine
Step 1 of 1: pantoate--beta-alanine ligase (AMP-forming) (EC 6.3.2.1). Genes: panC (BKA16_001011, A0A840EZL6)
  (R)-pantoate + beta-alanine + ATP = (R)-pantothenate + AMP + diphosphate + H(+) [RHEA:10912]
